Spermidine biosynthesis in Lysobacter capsici AZ78

Class: Amine and polyamine biosynthesis. Proteins placed by automatic annotation (unreviewed entries).

Sub-pathway: spermidine from putrescine
Step 1 of 1: spermidine synthase (EC 2.5.1.16). Genes: speE (AZ78_2621, A0A108U9K8)
  S-adenosyl 3-(methylsulfanyl)propylamine + putrescine = S-methyl-5'-thioadenosine + spermidine + H(+) [RHEA:12721]
